Cell cycle organisation > mitosis and meiosis > meiotic recombination > meiotic crossover > class II interference-insensitive crossover pathway > MUS81-dependent pathway
Pisum sativum, MapMan bin assignment (PLAZA 5.0)

Identifier: 13.3.5.5.2.1
Parent bin: Cell cycle organisation > mitosis and meiosis > meiotic recombination > meiotic crossover > class II interference-insensitive crossover pathway
Child terms with annotated genes: Cell cycle organisation > mitosis and meiosis > meiotic recombination > meiotic crossover > class II interference-insensitive crossover pathway > MUS81-dependent pathway > MUS81-EME1 Holliday junction cleavage heterodimer (2)

Cell cycle organisation > mitosis and meiosis > meiotic recombination > meiotic crossover > class II interference-insensitive crossover pathway > MUS81-dependent pathway > MUS81-EME1 Holliday junction cleavage heterodimer (2):
Psat7g049960, Psat5g213680
